Chlorella Ohadii GEM (fayazsoleymani/c_ohadii_GEM): 1-butanol autotrophic biosynthesis (engineered)
Organism: Chlorella ohadii
4 reactions and 12 genes.

- ATP + 3-phospho-D-glycerate -> 3-phospho-D-glyceroyl phosphate + ADP in the chloroplast. phosphoglycerate kinase;3-phosphoglycerate kinase (EC 2.7.2.3), encoded by KAI7844575.1 or KAI7841103.1. KEGG R01512.
- CoA + NAD+ + pyruvate -> acetyl-CoA + CO2 + NADH in the cytoplasm. pyruvate dehydrogenase (EC 1.2.1.104), encoded by KAI7839906.1 and KAI7839908.1 and KAI7841585.1 and KAI7843060.1 and KAI7844732.1 and KAI7846180.1. KEGG R00209.
- phosphoenolpyruvate + H2O -> 2-phospho-D-glycerate in the cytoplasm. phosphoglycerate enolase;phosphopyruvate hydratase (EC 4.2.1.11), encoded by KAI7836164.1. KEGG R00658.
- 2-phospho-D-glycerate -> 3-phospho-D-glycerate in the cytoplasm. 2,3-bisphosphoglycerate-independent phosphoglycerate mutase;2,3-bisphosphoglycerate-dependent phosphoglycerate mutase;cofactor-independent phosphoglycerate mutase (EC 5.4.2.12), encoded by KAI7842857.1 or KAI7837955.1 or KAI7845742.1. KEGG R01518.

Genes: KAI7844575.1, KAI7841103.1, KAI7842857.1, KAI7837955.1, KAI7845742.1, KAI7839906.1, KAI7839908.1, KAI7841585.1, KAI7843060.1, KAI7844732.1, KAI7846180.1, KAI7836164.1